EMBL GEMs Streptomyces pathocidini NRRL B 24287: Methylglyoxal Metabolism
Organism: Streptomyces pathocidini NRRL B 24287
4 reactions and 7 genes.
The model file names no subsystems; reactions are grouped by the subsystem or pathway that their identifiers have in BiGG, VMH, KEGG or MetaCyc, so a group may be only a fragment of its pathway.

- Dihydroxyacetone phosphate => Methylglyoxal + Phosphate in the cytosol. Methylglyoxal synthase (EC 4.2.3.3), spontaneous (no gene).
- H+ + Methylglyoxal + NADPH => Acetol + NADP+ in the cytosol. Aldose reductase (methylglyoxal) (EC 1.1.1.-), encoded by WP_055471103.1 or WP_055472045.1 or WP_079100897.1.
- Reduced glutathione + Methylglyoxal => (R)-S-Lactoylglutathione in the cytosol. Lactoylglutathione lyase (EC 4.4.1.5), encoded by WP_055470330.1 or WP_055471943.1.
- H2O + (R)-S-Lactoylglutathione => Reduced glutathione + H+ + D-Lactate in the cytosol. Hydroxyacylglutathione hydrolase (EC 3.1.2.6), encoded by WP_055471820.1 or WP_055471853.1.

Genes: WP_055471103.1, WP_055472045.1, WP_079100897.1, WP_055471820.1, WP_055471853.1, WP_055470330.1, WP_055471943.1